Organism: Aureibaculum algae. Proteins placed by automatic annotation (unreviewed entries).

Sub-pathway: L-homocysteine from S-adenosyl-L-homocysteine
Step 1 of 1: adenosylhomocysteinase (EC 3.13.2.1). Genes: ahcY (FF125_20700, A0A5B7U192)
  S-adenosyl-L-homocysteine + H2O = L-homocysteine + adenosine [RHEA:21708]

Pathway: L-homocysteine biosynthesis (amino-acid biosynthesis) in Aureibaculum algae.
